IMP biosynthesis via de novo pathway in Notoacmeibacter marinus

Class: Purine metabolism. Proteins placed by automatic annotation (unreviewed entries).

Sub-pathway: IMP from 5-formamido-1-(5-phospho-D-ribosyl)imidazole-4-carboxamide
Step 1 of 1: IMP cyclohydrolase (EC 3.5.4.10); phosphoribosylaminoimidazolecarboxamide formyltransferase (EC 2.1.2.3). Genes: purH (B7H23_05765, A0A231V2M0)
  IMP + H2O = 5-formamido-1-(5-phospho-D-ribosyl)imidazole-4-carboxamide [RHEA:18445]
  (6R)-10-formyltetrahydrofolate + 5-amino-1-(5-phospho-beta-D-ribosyl)imidazole-4-carboxamide = 5-formamido-1-(5-phospho-D-ribosyl)imidazole-4-carboxamide + (6S)-5,6,7,8-tetrahydrofolate [RHEA:22192]

Sub-pathway: N(1)-(5-phospho-D-ribosyl)glycinamide from 5-phospho-alpha-D-ribose 1-diphosphate
Step 1 of 2: amidophosphoribosyltransferase (EC 2.4.2.14). Genes: purF (B7H23_14285, A0A231UUY1)
  5-phospho-beta-D-ribosylamine + L-glutamate + diphosphate = 5-phospho-alpha-D-ribose 1-diphosphate + L-glutamine + H2O [RHEA:14905]
Step 2 of 2: phosphoribosylamine--glycine ligase (EC 6.3.4.13). Genes: purD (B7H23_15605, A0A231UUE8)
  5-phospho-beta-D-ribosylamine + glycine + ATP = N(1)-(5-phospho-beta-D-ribosyl)glycinamide + ADP + phosphate + H(+) [RHEA:17453]

Sub-pathway: N(2)-formyl-N(1)-(5-phospho-D-ribosyl)glycinamide from N(1)-(5-phospho-D-ribosyl)glycinamide (10-formyl THF route)
Step 1 of 1: phosphoribosylglycinamide formyltransferase 1 (EC 2.1.2.2). Genes: purN (B7H23_14055, A0A231UTN6)
  N(1)-(5-phospho-beta-D-ribosyl)glycinamide + (6R)-10-formyltetrahydrofolate = N(2)-formyl-N(1)-(5-phospho-beta-D-ribosyl)glycinamide + (6S)-5,6,7,8-tetrahydrofolate + H(+) [RHEA:15053]

Sub-pathway: 5-amino-1-(5-phospho-D-ribosyl)imidazole from N(2)-formyl-N(1)-(5-phospho-D-ribosyl)glycinamide
Step 1 of 2: phosphoribosylformylglycinamidine synthase (EC 6.3.5.3). Genes: purS (B7H23_08940, A0A231UWF9), purL (B7H23_08965, A0A231UWK9)
  N(2)-formyl-N(1)-(5-phospho-beta-D-ribosyl)glycinamide + L-glutamine + ATP + H2O = 2-formamido-N(1)-(5-O-phospho-beta-D-ribosyl)acetamidine + L-glutamate + ADP + phosphate + H(+) [RHEA:17129]
Step 1 of 2: phosphoribosylformylglycinamidine synthase (EC 6.3.5.3); glutaminase (EC 3.5.1.2). Genes: purQ (B7H23_08945, A0A231UY70)
  N(2)-formyl-N(1)-(5-phospho-beta-D-ribosyl)glycinamide + L-glutamine + ATP + H2O = 2-formamido-N(1)-(5-O-phospho-beta-D-ribosyl)acetamidine + L-glutamate + ADP + phosphate + H(+) [RHEA:17129]
  L-glutamine + H2O = L-glutamate + NH4(+) [RHEA:15889]
Step 2 of 2: phosphoribosylformylglycinamidine cyclo-ligase (EC 6.3.3.1). Genes: purM (B7H23_14050, A0A231UTR4)
  2-formamido-N(1)-(5-O-phospho-beta-D-ribosyl)acetamidine + ATP = 5-amino-1-(5-phospho-beta-D-ribosyl)imidazole + ADP + phosphate + H(+) [RHEA:23032]

Sub-pathway: 5-amino-1-(5-phospho-D-ribosyl)imidazole-4-carboxylate from 5-amino-1-(5-phospho-D-ribosyl)imidazole (N5-CAIR route)
Step 1 of 2: 5-(carboxyamino)imidazole ribonucleotide synthase (EC 6.3.4.18). Genes: purK (B7H23_02605, A0A231V170)
  5-amino-1-(5-phospho-beta-D-ribosyl)imidazole + hydrogencarbonate + ATP = 5-carboxyamino-1-(5-phospho-D-ribosyl)imidazole + ADP + phosphate + 2 H(+) [RHEA:19317]
Step 2 of 2: 5-(carboxyamino)imidazole ribonucleotide mutase (EC 5.4.99.18). Genes: purE (B7H23_02600, A0A231V3X3)
  5-carboxyamino-1-(5-phospho-D-ribosyl)imidazole + H(+) = 5-amino-1-(5-phospho-D-ribosyl)imidazole-4-carboxylate [RHEA:13193]

Sub-pathway: 5-amino-1-(5-phospho-D-ribosyl)imidazole-4-carboxamide from 5-amino-1-(5-phospho-D-ribosyl)imidazole-4-carboxylate
Step 1 of 2: phosphoribosylaminoimidazolesuccinocarboxamide synthase (EC 6.3.2.6). Genes: purC (B7H23_08935, A0A231UWK3)
  5-amino-1-(5-phospho-D-ribosyl)imidazole-4-carboxylate + L-aspartate + ATP = (2S)-2-[5-amino-1-(5-phospho-beta-D-ribosyl)imidazole-4-carboxamido]succinate + ADP + phosphate + 2 H(+) [RHEA:22628]
Step 2 of 2: adenylosuccinate lyase (EC 4.3.2.2). Genes: B7H23_08910 (A0A231UWS6)
  N(6)-(1,2-dicarboxyethyl)-AMP = fumarate + AMP [RHEA:16853]
  (2S)-2-[5-amino-1-(5-phospho-beta-D-ribosyl)imidazole-4-carboxamido]succinate = 5-amino-1-(5-phospho-beta-D-ribosyl)imidazole-4-carboxamide + fumarate [RHEA:23920]

Sub-pathway: formate from 10-formyl-5,6,7,8-tetrahydrofolate
Step 1 of 1: formyltetrahydrofolate deformylase (EC 3.5.1.10). Genes: purU (B7H23_06375, A0A231V300)
  (6R)-10-formyltetrahydrofolate + H2O = (6S)-5,6,7,8-tetrahydrofolate + formate + H(+) [RHEA:19833]
